Organism: Alloprevotella tannerae ATCC 51259
Category: Metabolite Pathway / Metabolic
Propagated by homology from SMP0002075

Summary
The degradation of deoxycytidine starts with deoxycytidine being introduced into the cytosol through either a nupG or nupC symporter. Once inside, it can can be degrade through water,a hydrogen ion and a deoxycytidien deaminsa resultin in the release of a ammonium and a a deoxyuridine. The deoxyuridine is then degraded through a uracil phosphorylase resulting in the release of a deoxyribose 1-phosphate and a uracil. The degradation of thymidine starts with thymidine being introduced into the cytosol through either a nupG or nupC symporter. Thymidine is then degrades through a phosphorylase resulting in the release of a thymine and a deoxyribose 1-phosphate.

Reactions among these elements
1. Deoxycytidine + Water + Hydrogen Ion => Ammonium + Deoxyuridine; enzyme: cytidine deaminase

Proteins
Transporter; Cytidine deaminase

Genes in the diagram
GCWU000325_00346, GCWU000325_00820, GCWU000325_00922, GCWU000325_01118

Compounds and other labels in the diagram
Ammonium; Deoxycytidine; Deoxyribose 1-phosphate; Deoxyuridine; Hydrogen Ion; Phosphate; Protein; Thymidine; Thymine; Uracil; Water

Pathway: Pyrimidine Deoxyribonucleosides Degradation (SMP0500828)